NAD(+) biosynthesis in Agromyces bracchium

Class: Cofactor biosynthesis. Proteins placed by automatic annotation (unreviewed entries).

Sub-pathway: iminoaspartate from L-aspartate (oxidase route)
Step 1 of 1: L-aspartate oxidase (EC 1.4.3.16). Genes: nadB (GJ743_09100, A0A6I3M591)
  L-aspartate + O2 = iminosuccinate + H2O2 [RHEA:25876]

Sub-pathway: nicotinate D-ribonucleotide from nicotinate
Step 1 of 1: nicotinate phosphoribosyltransferase (EC 6.3.4.21). Genes: GJ743_09495 (A0A6I3M1R8)
  5-phospho-alpha-D-ribose 1-diphosphate + nicotinate + ATP + H2O = nicotinate beta-D-ribonucleotide + ADP + phosphate + diphosphate [RHEA:36163]

Sub-pathway: quinolinate from L-kynurenine
Step 2 of 3: kynureninase (EC 3.7.1.3). Genes: kynU (GJ743_02720, A0A6I3M1N6), GJ743_07250 (A0A6I3M4A0)
  3-hydroxy-L-kynurenine + H2O = 3-hydroxyanthranilate + L-alanine + H(+) [RHEA:25143]
  L-kynurenine + H2O = anthranilate + L-alanine + H(+) [RHEA:16813]
Step 3 of 3: 3-hydroxyanthranilate 3,4-dioxygenase (EC 1.13.11.6). Genes: nbaC (GJ743_02710, A0A6I3M592)
  3-hydroxyanthranilate + O2 = (2Z,4Z)-2-amino-3-carboxymuconate 6-semialdehyde [RHEA:17953]

Sub-pathway: quinolinate from iminoaspartate
Step 1 of 1: quinolinate synthase (EC 2.5.1.72). Genes: nadA (GJ743_09105, A0A6I3M5G1)
  iminosuccinate + dihydroxyacetone phosphate = quinolinate + phosphate + 2 H2O + H(+) [RHEA:25888]

Sub-pathway: nicotinate D-ribonucleotide from quinolinate
Step 1 of 1: nicotinate-nucleotide diphosphorylase (carboxylating) (EC 2.4.2.19). Genes: GJ743_09095 (A0A6I3MDZ2)
  nicotinate beta-D-ribonucleotide + CO2 + diphosphate = quinolinate + 5-phospho-alpha-D-ribose 1-diphosphate + 2 H(+) [RHEA:12733]

Sub-pathway: deamido-NAD(+) from nicotinate D-ribonucleotide
Step 1 of 1: nicotinate-nucleotide adenylyltransferase (EC 2.7.7.18). Genes: nadD (GJ743_11445, A0A6I3MC81)
  nicotinate beta-D-ribonucleotide + ATP + H(+) = deamido-NAD(+) + diphosphate [RHEA:22860]

Sub-pathway: NAD(+) from deamido-NAD(+) (ammonia route)
Step 1 of 1: NAD(+) synthase (EC 6.3.1.5). Genes: nadE (GJ743_12315, A0A6I3MFU4)
  deamido-NAD(+) + NH4(+) + ATP = AMP + diphosphate + NAD(+) + H(+) [RHEA:21188]
